L-histidine degradation into L-glutamate in Rubrivirga marina

Class: Amino-acid degradation. Proteins placed by automatic annotation (unreviewed entries).

Sub-pathway: N-formimidoyl-L-glutamate from L-histidine
Step 1 of 3: histidine ammonia-lyase (EC 4.3.1.3). Genes: BSZ37_02105 (A0A271IW28)
  L-histidine = trans-urocanate + NH4(+) [RHEA:21232]
Step 2 of 3: urocanate hydratase (EC 4.2.1.49). Genes: hutU (BSZ37_02110, A0A271IVN7)
  4-imidazolone-5-propanoate = trans-urocanate + H2O [RHEA:13101]
Step 3 of 3: imidazolonepropionase (EC 3.5.2.7). Genes: hutI (BSZ37_02090, A0A271IW22)
  4-imidazolone-5-propanoate + H2O = N-formimidoyl-L-glutamate [RHEA:23660]
